# Predicted complex HYCC1-P2RY8-PI4KA-SLC12A8
Organism: Homo sapiens
Complex Portal accession: CPX-11036

Components:
1. SLC12A8 (Solute carrier family 12 member 8, UniProt A0AV02)
2. PI4KA (Phosphatidylinositol 4-kinase alpha, UniProt P42356)
3. P2RY8 (S-geranylgeranyl-glutathione receptor P2RY8, UniProt Q86VZ1)
4. HYCC1 (Hyccin, UniProt Q9BYI3)

hu.MAP: huMAP3_03063.1
Evidence: machine learning method evidence used in automatic assertion (ECO:0008004)